EMBL GEMs Gillisia marina CBA3202: Transport, extracellular
Organism: Gillisia marina CBA3202
33 reactions and 16 genes.
The model file names no subsystems; reactions are grouped by the subsystem or pathway that their identifiers have in BiGG, VMH, KEGG or MetaCyc, so a group may be only a fragment of its pathway.

- 4-Aminobutanoate [extracellular space] + H+ [extracellular space] ⇌ 4-Aminobutanoate [cytosol] + H+ [cytosol]. 4 aminobutyrate reversible transport in via proton symport, no gene assigned.
- Acetoacetate [extracellular space] + H+ [extracellular space] ⇌ Acetoacetate [cytosol] + H+ [cytosol]. Acetoacetate transport via proton symport, no gene assigned.
- Acetaldehyde [extracellular space] ⇌ Acetaldehyde [cytosol]. Acetaldehyde reversible transport, spontaneous (no gene).
- L-Alanine [extracellular space] + H+ [extracellular space] ⇌ L-Alanine [cytosol] + H+ [cytosol]. L alanine reversible transport via proton symport, encoded by WP_010228835.1 or WP_010228883.1.
- L-Alanine [extracellular space] + Sodium [extracellular space] → L-Alanine [cytosol] + Sodium [cytosol]. Alanine-Sodium symporter, encoded by WP_010228835.1 or WP_010229582.1.
- L-Arginine [extracellular space] ⇌ L-Arginine [cytosol]. ARGtiDF, no gene assigned.
- Benzoate [extracellular space] ⇌ Benzoate [cytosol]. Benzoate transport (diffusion), spontaneous (no gene).
- CO2 [extracellular space] ⇌ CO2 [cytosol]. CO2 transporter via diffusion, spontaneous (no gene).
- Deoxyadenosine [extracellular space] + H+ [extracellular space] → Deoxyadenosine [cytosol] + H+ [cytosol]. Deoxyadenosine transport in via proton symport, encoded by WP_010228992.1.
- Deoxycytidine [extracellular space] + H+ [extracellular space] → Deoxycytidine [cytosol] + H+ [cytosol]. Deoxycytidine transport in via proton symport, encoded by WP_010228992.1.
- Deoxyuridine [extracellular space] + H+ [extracellular space] → Deoxyuridine [cytosol] + H+ [cytosol]. Deoxyuridine transport in via proton symport, encoded by WP_010228992.1.
- Ethanolamine [extracellular space] ⇌ Ethanolamine [cytosol]. Ethanolamine transport via diffusion  extracellular, no gene assigned.
- L-Fucose [extracellular space] + H+ [extracellular space] ⇌ L-Fucose [cytosol] + H+ [cytosol]. L-fucose transport via proton symport, encoded by WP_010228176.1.
- D-Glucose [extracellular space] + H+ [extracellular space] → D-Glucose [cytosol] + H+ [cytosol]. D-glucose transport in via proton symport, encoded by WP_010228176.1.
- Glycolate [extracellular space] + H+ [extracellular space] ⇌ Glycolate [cytosol] + H+ [cytosol]. Glycolate transport via proton symport, reversible, no gene assigned.
- Glycine [extracellular space] + H+ [extracellular space] ⇌ Glycine [cytosol] + H+ [cytosol]. Glycine reversible transport via proton symport, encoded by WP_010228835.1.
- H2O [extracellular space] ⇌ H2O [cytosol]. H2O transport via diffusion, spontaneous (no gene).
- Hydrogen sulfide [extracellular space] ⇌ Hydrogen sulfide [cytosol]. H2St, spontaneous (no gene).
- H+ [extracellular space] + Potassium [extracellular space] → H+ [cytosol] + Potassium [cytosol]. Potassium reversible transport  via proton symport, encoded by WP_010227824.1 or WP_010230665.1.
- H+ [extracellular space] + Lactose [extracellular space] ⇌ H+ [cytosol] + Lactose [cytosol]. Lactose transport via proton symport, no gene assigned.
- H+ [extracellular space] + Melibiose [extracellular space] → H+ [cytosol] + Melibiose [cytosol]. Melibiose transport in via symport, no gene assigned.
- Methanol [extracellular space] ⇌ Methanol [cytosol]. Methanol diffusion, no gene assigned.
- H+ [extracellular space] + L-Methionine [extracellular space] ⇌ H+ [cytosol] + L-Methionine [cytosol]. L methionine reversible transport via proton symport, no gene assigned.
- Sodium [cytosol] + H+ [extracellular space] → H+ [cytosol] + Sodium [extracellular space]. Sodium proton antiporter  HNA is 11, encoded by WP_010227195.1 or WP_010227545.1 or WP_010227548.1 or WP_010227549.1 or WP_010227550.1 or WP_010227710.1 or WP_010231594.1.
- Ammonium [extracellular space] ⇌ Ammonium [cytosol]. Ammonia reversible transport, spontaneous (no gene).
- O2 [extracellular space] ⇌ O2 [cytosol]. O2 transport  diffusion, spontaneous (no gene).
- H+ [extracellular space] + Phosphate [extracellular space] ⇌ H+ [cytosol] + Phosphate [cytosol]. Phosphate reversible transport via symport, encoded by WP_010230898.1.
- H+ [extracellular space] + Putrescine [extracellular space] → H+ [cytosol] + Putrescine [cytosol]. Putrescine transport in via proton symport, reversible, no gene assigned.
- Pyridoxine [extracellular space] ⇌ Pyridoxine [cytosol]. Pyridoxine transport via diffusion, no gene assigned.
- 2 Sodium [extracellular space] + Sulfate [extracellular space] → 2 Sodium [cytosol] + Sulfate [cytosol]. SO4t4 2, encoded by WP_010229503.1.
- H+ [extracellular space] + Thiamin [extracellular space] → H+ [cytosol] + Thiamin [cytosol]. Thiamine transport in via proton symport, no gene assigned.
- H+ [extracellular space] + Uridine [extracellular space] → H+ [cytosol] + Uridine [cytosol]. Uridine transport in via proton symport, encoded by WP_010228992.1.
- Xanthine [extracellular space] ⇌ Xanthine [cytosol]. Xanthine reversible transport, no gene assigned.